Complex: Predicted complex CD82-NAT8-NAT8B-TSPAN9
Organism: Homo sapiens
Complex Portal accession: CPX-18908

Components:
- TSPAN9 (Tetraspanin-9, UniProt O75954)
- CD82 (CD82 antigen, UniProt P27701)
- NAT8 (N-acetyltransferase 8, UniProt Q9UHE5)
- NAT8B (N-acetyltransferase 8B, UniProt Q9UHF3)

hu.MAP: huMAP3_07626.1
Evidence: machine learning method evidence used in automatic assertion (ECO:0008004)